# LXN
Organism: Homo sapiens
Evidence: text mining, prediction, high-throughput screens or automatic expansion of pathway diagrams; not curated as such by hand
Identifier: Q9BS40
Protein name: Latexin

Text-mined or predicted regulation:
FOXN1 (Forkhead box protein N1) induces transcription of LXN [ExTRI; PMID 21466706]
NFKB1 complex induces transcription of LXN [ExTRI; PMID 8334993]
NFKB1+NFKB2 complex induces transcription of LXN [ExTRI; PMID 8334993]
NFKB1+REL complex induces transcription of LXN [ExTRI; PMID 8334993]
NFKB1+RELA complex induces transcription of LXN [ExTRI; PMID 8334993]
NFKB1+RELB complex induces transcription of LXN [ExTRI; PMID 8334993]
NFKB2 complex induces transcription of LXN [ExTRI; PMID 8334993]
NFKB2+REL complex induces transcription of LXN [ExTRI; PMID 8334993]
NFKB2+RELA complex induces transcription of LXN [ExTRI; PMID 8334993]
NFKB2+RELB complex induces transcription of LXN [ExTRI; PMID 8334993]
REL complex induces transcription of LXN [ExTRI; PMID 8334993]
RELA complex induces transcription of LXN [ExTRI; PMID 8334993]
RELA+RELB complex induces transcription of LXN [ExTRI; PMID 8334993]
RELB complex induces transcription of LXN [ExTRI; PMID 8334993]
REL+RELA complex induces transcription of LXN [ExTRI; PMID 8334993]
REL+RELB complex induces transcription of LXN [ExTRI; PMID 8334993]
SOX9 (Transcription factor SOX-9) induces transcription of LXN [GEREDB; PMID 19059214]
Transcription factors without a cited paper, each regulates transcription of LXN: CTCF [ENCODE-proximal, PAZAR, DoRothEA confidence D]; E2F1, EGR1, FOXA1, GATA2, GATA3, TFAP2C [PAZAR, DoRothEA confidence D]